Organism: Prescottella equi DSSKP-R-001, genome GCF_003013675.1 (Actinomycetota); 1 of 9 orthologous groups of one pathway present.

- LpxP, Palmitoleoyl-ACP: Kdo2-lipid-IV acyltransferase (COG1560; EC 2.3.1.242): C7H75_RS01320 (WP_044990308.1, 293 aa), C7H75_RS11395 (WP_005513551.1, 301 aa)
Not found in this genome: LpxA (COG1043), LpxC (COG0774), LpxD (COG1044), LpxB (COG0763), LpxK (COG1663), KdsA (COG2877), KdsB (COG1212), KdtA (COG1519)

Pathway or system: Lipid A biosynthesis.
